Pathway: ABC transporters - Methylacidiphilum caldifontis
KEGG pathway mcao02010
Organism: Methylacidiphilum caldifontis (Prokaryotes > Bacteria > Verrucomicrobiota > Methylacidiphilum)
Genes are placed on KEGG's reference pathway by orthology. The organism may not use every step.
Class: Environmental Information Processing > Membrane transport

Interactions and regulation (reference wiring, genes placed by orthology)
* Key: -> activation, -| inhibition, => induced expression, =| repressed expression, --- binding, -+- dissociation, ..> indirect effect, -/- lost interaction, ... state change.
* Orthophosphate is linked to the complex of pstB + pstA + pstC + pstS (relation type not given)
* Nitrate/Nitrite/Cyanate is linked to IT6_01255 [nrtC] (relation type not given)
* Thiamine is linked to IT6_01705 [thiQ] (relation type not given)
* Molybdate is linked to the complex of modB + modA (relation type not given)
* Lipoprotein is linked to IT6_07255 [lolC_E_F] (relation type not given)
* Lipopolysaccharide is linked to the complex of lptB + IT6_05445 [lptG]/IT6_09155 [lptG] (relation type not given)
* Oligopeptide is linked to the complex of IT6_08230 [oppC] + IT6_08235 [oppB] + IT6_01535 [oppA] (relation type not given)
* Phospholipid is linked to the complex of IT6_02465 [mlaF] + IT6_02470 [mlaE] + IT6_02460 [mlaD] (relation type not given)
* Zinc cation is linked to the complex of IT6_09225 [znuC] + IT6_09230 [znuB] + IT6_09220 [znuA] (relation type not given)

Genes
* IT6_01255: ABC transporter substrate-binding protein [K15578; EC 7.3.2.4]
* modA (IT6_01715): molybdate ABC transporter substrate-binding protein [K02020]
* modB (IT6_01710): molybdate ABC transporter permease subunit [K02018]
* IT6_01705: ATP-binding cassette domain-containing protein [K02062; EC 7.6.2.15]
* IT6_02460: MCE family protein [K02067]
* IT6_02470: ABC transporter permease [K02066]
* IT6_02465: ATP-binding cassette domain-containing protein [K02065]
* pstS (IT6_08000): phosphate ABC transporter substrate-binding protein PstS [K02040]
* pstC (IT6_07995): phosphate ABC transporter permease subunit PstC [K02037]
* pstA (IT6_07990): phosphate ABC transporter permease PstA [K02038]
* pstB (IT6_07985): phosphate ABC transporter ATP-binding protein [K02036; EC 7.3.2.1]
* IT6_01535: peptide ABC transporter substrate-binding protein [K15580]
* IT6_08235: ABC transporter permease [K15581]
* IT6_08230: ABC transporter permease [K15582]
* IT6_09220: zinc ABC transporter substrate-binding protein [K09815]
* IT6_09230: metal ABC transporter permease [K09816]
* IT6_09225: metal ABC transporter ATP-binding protein [K09817; EC 7.2.2.20]
* IT6_07255: ABC transporter permease [K09808]
* IT6_05445: LptF/LptG family permease [K11720]
* IT6_09155: LptF/LptG family permease [K11720]
* lptB (IT6_02055): LPS export ABC transporter ATP-binding protein [K06861; EC 7.5.2.5]
* IT6_04565: ATP-binding cassette domain-containing protein [K19340]
* IT6_10050: ABC transporter ATP-binding protein [K11085; EC 7.5.2.6]
* IT6_10375: ABC transporter ATP-binding protein [K18888]
